Organism: Ovis aries

Receptors in cell-cell communication lists:
CNTNAP1: listed by ConnectomeDB2025; inferred from the human pair; PMID 14592966
LINGO1: listed by ConnectomeDB2025; inferred from the human pair; PMID 15694322
RTN4R: listed by ConnectomeDB2025; inferred from the human pair; PMID 11201742, 15694322
RTN4RL1: listed by ConnectomeDB2025; inferred from the human pair; PMID 22133682
S1PR2: listed by ConnectomeDB2025; inferred from the human pair; PMID 24453941
TNFRSF19: listed by ConnectomeDB2025; inferred from the human pair; PMID 15694322

Ligand: RTN4